IMP biosynthesis via salvage pathway in Parapedobacter koreensis

Class: Purine metabolism. Proteins placed by automatic annotation (unreviewed entries).

Sub-pathway: IMP from hypoxanthine
Step 1 of 1: hypoxanthine phosphoribosyltransferase (EC 2.4.2.8). Genes: SAMN05421740_109123 (A0A1H7SRI6)
  GMP + diphosphate = guanine + 5-phospho-alpha-D-ribose 1-diphosphate [RHEA:25424]
  IMP + diphosphate = hypoxanthine + 5-phospho-alpha-D-ribose 1-diphosphate [RHEA:17973]
